Transport, periplasmatic in Klebsiella oxytoca CHS143 (part 2 of 2)
Subsystem of AGORA2 Klebsiella oxytoca CHS143, a genome-scale metabolic model of Klebsiella oxytoca CHS143, version 2.01. It holds 410 reactions.
Reactions are grouped by the subsystem they have in other AGORA2 strains.

reaction | equation | compartment | EC | gene rule | PMID
GLYPHEtex: Glycylphenylalanine diffusion extracellular to periplasm | Glycylphenylalanine [extracellular] <=> Glycylphenylalanine [periplasm] | several | - | - | -
GLYPHEabcpp: Glycyl-L-phenylalanine transport via ABC system, periplasmatic | ATP [cytoplasm] + Glycylphenylalanine [periplasm] + H2O [cytoplasm] => ADP [cytoplasm] + Glycylphenylalanine [cytoplasm] + H+ [cytoplasm] + phosphate [cytoplasm] | several | - | - | -
GLYPROtex: Glycylproline diffusion extracellular to periplasm | Glycylproline [extracellular] <=> Glycylproline [periplasm] | several | - | - | -
GLYPROabcpp: Glycyl-L-proline transport via ABC system, periplasmatic | ATP [cytoplasm] + Glycylproline [periplasm] + H2O [cytoplasm] => ADP [cytoplasm] + Glycylproline [cytoplasm] + H+ [cytoplasm] + phosphate [cytoplasm] | several | - | - | -
GLYTYRtex: Glycyl-L-tyrosine diffusion extracellular to periplasm | Glycyl-L-tyrosine [extracellular] <=> Glycyl-L-tyrosine [periplasm] | several | - | - | -
GLYTYRabcpp: Glycyl-L-tyrosine transport via ABC system, periplasmatic | ATP [cytoplasm] + Glycyl-L-tyrosine [periplasm] + H2O [cytoplasm] => ADP [cytoplasm] + Glycyl-L-tyrosine [cytoplasm] + H+ [cytoplasm] + phosphate [cytoplasm] | several | - | - | -
GLYtex: Glycine diffusion extracellular to periplasm | Glycine [extracellular] <=> Glycine [periplasm] | several | - | - | -
GLYt2rpp: Glycine Reversible Transport via Proton Symport, periplasmatic | Glycine [periplasm] + H+ [periplasm] <=> Glycine [cytoplasm] + H+ [cytoplasm] | several | - | - | -
GSNtex: Guanosine diffusion extracellular to periplasm | Guanosine [extracellular] <=> Guanosine [periplasm] | several | - | - | -
GSNt2rpp: Guanosine Transport in via Proton Symport Reversible, periplasmatic | Guanosine [periplasm] + H+ [periplasm] <=> Guanosine [cytoplasm] + H+ [cytoplasm] | several | - | - | -
H2Otex: Water diffusion extracellular to periplasm | H2O [extracellular] <=> H2O [periplasm] | several | - | - | -
H2Otpp: H2O Transport via Diffusion, periplasmatic | H2O [periplasm] <=> H2O [cytoplasm] | several | - | - | -
H2tdpp: hydrogen transport, periplasmatic | Hydrogen [cytoplasm] <=> Hydrogen [periplasm] | several | - | - | -
H2tex: Hydrogen diffusion extracellular to periplasm | Hydrogen [extracellular] <=> Hydrogen [periplasm] | several | - | - | -
HDCAtex: Hexadecanoate (n-C16:0) diffusion extracellular to periplasm | Hexadecanoate (n-C16:0) [extracellular] <=> Hexadecanoate (n-C16:0) [periplasm] | several | - | - | -
HDCAt2pp: Hexadecanoate transport via proton symport, periplasmatic | H+ [periplasm] + Hexadecanoate (n-C16:0) [periplasm] => H+ [cytoplasm] + Hexadecanoate (n-C16:0) [cytoplasm] | several | - | - | -
HEXStex: hexanesulfonate diffusion extracellular to periplasm | hexanesulfonate [extracellular] <=> hexanesulfonate [periplasm] | several | - | - | -
HEXSabcpp: hexanesulfonate transport via ABC system, periplasmatic | ATP [cytoplasm] + H2O [cytoplasm] + hexanesulfonate [periplasm] => ADP [cytoplasm] + H+ [cytoplasm] + hexanesulfonate [cytoplasm] + phosphate [cytoplasm] | several | - | - | -
HG2abcpp: Mercury (Hg+2) ABC transporter, periplasmatic | ATP [cytoplasm] + H2O [cytoplasm] + Hg2+ [cytoplasm] => ADP [cytoplasm] + H+ [cytoplasm] + Hg2+ [periplasm] + phosphate [cytoplasm] | several | - | - | -
HG2tex: Hg2+ diffusion extracellular to periplasm | Hg2+ [extracellular] <=> Hg2+ [periplasm] | several | - | - | -
HIS_Ltex: L-histidine diffusion extracellular to periplasm | L-histidine [extracellular] <=> L-histidine [periplasm] | several | - | - | -
HISabcpp: L-histidine transport via ABC system, periplasmatic | ATP [cytoplasm] + H2O [cytoplasm] + L-histidine [periplasm] => ADP [cytoplasm] + H+ [cytoplasm] + L-histidine [cytoplasm] + phosphate [cytoplasm] | several | 3.6.3.21 | - | -
HXANtex: Hypoxanthine diffusion extracellular to periplasm | Hypoxanthine [extracellular] <=> Hypoxanthine [periplasm] | several | - | - | -
HYXNtipp: Hypoxanthine transport irreversible, periplasmatic | Hypoxanthine [periplasm] => Hypoxanthine [cytoplasm] | several | - | - | -
Htex: proton diffusion extracellular to periplasm | H+ [extracellular] <=> H+ [periplasm] | several | - | - | -
ILE_Ltex: L-isoleucine diffusion extracellular to periplasm | L-isoleucine [extracellular] <=> L-isoleucine [periplasm] | several | - | - | -
ILEabcpp: L-isoleucine transport via ABC system, periplasmatic | ATP [cytoplasm] + H2O [cytoplasm] + L-isoleucine [periplasm] => ADP [cytoplasm] + H+ [cytoplasm] + L-isoleucine [cytoplasm] + phosphate [cytoplasm] | several | - | - | -
ILEt2rpp: L-isoleucine reversible transport via proton symport, periplasmatic | H+ [periplasm] + L-isoleucine [periplasm] <=> H+ [cytoplasm] + L-isoleucine [cytoplasm] | several | - | - | -
INDOLEtex: Indole diffusion extracellular to periplasm | Indole [extracellular] <=> Indole [periplasm] | several | - | - | -
INDOLEt2rpp: Indole transport via proton symport, reversible, periplasmatic | H+ [periplasm] + Indole [periplasm] <=> H+ [cytoplasm] + Indole [cytoplasm] | several | - | - | -
INOSTtex: myo-inositol diffusion extracellular to periplasm | myo-inositol [extracellular] <=> myo-inositol [periplasm] | several | - | - | -
INSTt2rpp: Transport of Inositol via Proton Symport, periplasmatic | H+ [periplasm] + myo-inositol [periplasm] <=> H+ [cytoplasm] + myo-inositol [cytoplasm] | several | - | - | -
INStex: Inosine diffusion extracellular to periplasm | Inosine [extracellular] <=> Inosine [periplasm] | several | - | - | -
INSt2pp: Inosine Transport in via Proton Symport, Reversible, periplasmatic | H+ [periplasm] + Inosine [periplasm] <=> H+ [cytoplasm] + Inosine [cytoplasm] | several | - | - | -
ISETACtex: Isethionic acid diffusion extracellular to periplasm | Isethionic acid [extracellular] <=> Isethionic acid [periplasm] | several | - | - | -
ISETACabcpp: isethionate transport via ABC system, periplasmatic | ATP [cytoplasm] + H2O [cytoplasm] + Isethionic acid [periplasm] => ADP [cytoplasm] + H+ [cytoplasm] + Isethionic acid [cytoplasm] + phosphate [cytoplasm] | several | - | - | -
Ktex: potassium diffusion extracellular to periplasm | potassium [extracellular] <=> potassium [periplasm] | several | - | - | -
Kt1rpp: potassium transport via uniport reversible (facilitated diffusion), periplasmatic | potassium [periplasm] <=> potassium [cytoplasm] | several | - | - | -
Kt3pp: potassium proton antiporter irreversible, periplasmatic | H+ [periplasm] + potassium [cytoplasm] => H+ [cytoplasm] + potassium [periplasm] | several | - | - | -
LAC_Dtex: D-lactate diffusion extracellular to periplasm | D-lactate [extracellular] <=> D-lactate [periplasm] | several | - | - | -
D_LACt2pp: D-Lactate Transport via Proton Symport, periplasmatic | H+ [periplasm] + D-lactate [periplasm] <=> H+ [cytoplasm] + D-lactate [cytoplasm] | several | - | - | -
LAC_Ltex: L-lactate diffusion extracellular to periplasm | L-lactate [extracellular] <=> L-lactate [periplasm] | several | - | - | -
L_LACt2rpp: L-Lactate Reversible Transport via Proton Symport, periplasmatic | H+ [periplasm] + L-lactate [periplasm] <=> H+ [cytoplasm] + L-lactate [cytoplasm] | several | - | - | -
LCTStex: Lactose diffusion extracellular to periplasm | Lactose [extracellular] <=> Lactose [periplasm] | several | - | - | -
LCTSabcpp: lactose transport via ABC system (import), periplasmatic | ATP [cytoplasm] + H2O [cytoplasm] + Lactose [periplasm] => ADP [cytoplasm] + H+ [cytoplasm] + Lactose [cytoplasm] + phosphate [cytoplasm] | several | - | - | -
LCTStpp: Lactose transport via proton symport, periplasmatic | H+ [periplasm] + Lactose [periplasm] <=> H+ [cytoplasm] + Lactose [cytoplasm] | several | - | - | -
LCYSTtex: L-cysteate(1-) diffusion extracellular to periplasm | L-cysteate(1-) [extracellular] <=> L-cysteate(1-) [periplasm] | several | - | - | -
LCYSTabcpp: L-cysteate transport via ABC system, periplasmatic | L-cysteate(1-) [periplasm] + ATP [cytoplasm] + H2O [cytoplasm] => L-cysteate(1-) [cytoplasm] + ADP [cytoplasm] + H+ [cytoplasm] + phosphate [cytoplasm] | several | - | - | -
LEU_Ltex: L-leucine diffusion extracellular to periplasm | L-leucine [extracellular] <=> L-leucine [periplasm] | several | - | - | -
LEUabcpp: L-leucine transport via ABC system, periplasmatic | ATP [cytoplasm] + H2O [cytoplasm] + L-leucine [periplasm] => ADP [cytoplasm] + H+ [cytoplasm] + L-leucine [cytoplasm] + phosphate [cytoplasm] | several | - | - | -
LEUt2rpp: L-leucine reversible transport via proton symport, periplasmatic | H+ [periplasm] + L-leucine [periplasm] <=> H+ [cytoplasm] + L-leucine [cytoplasm] | several | - | - | -
LYS_Ltex: L-lysine diffusion extracellular to periplasm | L-lysine [extracellular] <=> L-lysine [periplasm] | several | - | - | -
LYSabcpp: L-lysine transport via ABC system, periplasmatic | ATP [cytoplasm] + H2O [cytoplasm] + L-lysine [periplasm] => ADP [cytoplasm] + H+ [cytoplasm] + L-lysine [cytoplasm] + phosphate [cytoplasm] | several | 3.6.3.21 | - | -
MALTHXtex: Maltohexaose diffusion extracellular to periplasm | Maltohexaose [extracellular] <=> Maltohexaose [periplasm] | several | - | - | -
MALTHXabcpp: maltohexaose transport via ABC system, periplasmatic | ATP [cytoplasm] + H2O [cytoplasm] + Maltohexaose [periplasm] => ADP [cytoplasm] + H+ [cytoplasm] + Maltohexaose [cytoplasm] + phosphate [cytoplasm] | several | - | - | -
MALTTRtex: maltotriose diffusion extracellular to periplasm | maltotriose [extracellular] <=> maltotriose [periplasm] | several | - | - | -
MALTTRabcpp: Maltotriose transport via ABC system, periplasmatic | ATP [cytoplasm] + H2O [cytoplasm] + maltotriose [periplasm] => ADP [cytoplasm] + H+ [cytoplasm] + maltotriose [cytoplasm] + phosphate [cytoplasm] | several | 3.6.3 | - | -
MALTtex: Maltose diffusion extracellular to periplasm | Maltose [extracellular] <=> Maltose [periplasm] | several | - | - | -
MALTabcpp: maltose transport via ABC system, periplasmatic | ATP [cytoplasm] + H2O [cytoplasm] + Maltose [periplasm] => ADP [cytoplasm] + H+ [cytoplasm] + Maltose [cytoplasm] + phosphate [cytoplasm] | several | 3.6.3.19 | - | -
MALTptspp: maltose transport via PEP:Pyr PTS, periplasmatic | Maltose [periplasm] + Phosphoenolpyruvate [cytoplasm] => Maltose 6-phosphate [cytoplasm] + Pyruvate [cytoplasm] | several | - | - | -
MAL_Ltex: (S)-malate(2-) diffusion extracellular to periplasm | L-malate [extracellular] <=> L-malate [periplasm] | several | - | - | -
MALNAtpp: na1[c]/malate symporter, periplasmatic | L-malate [periplasm] + Sodium [periplasm] <=> L-malate [cytoplasm] + Sodium [cytoplasm] | several | - | - | -
MALt2rpp: L-malate reversible transport via proton symport, periplasmatic | H+ [periplasm] + L-malate [periplasm] <=> H+ [cytoplasm] + L-malate [cytoplasm] | several | - | - | -
MALt2_2pp: Malate transport via proton symport (2 H), periplasmatic | 2 H+ [periplasm] + L-malate [periplasm] => 2 H+ [cytoplasm] + L-malate [cytoplasm] | several | - | - | -
MAN6Ptex: D-Mannose 6-phosphate diffusion extracellular to periplasm | D-Mannose 6-phosphate [extracellular] <=> D-Mannose 6-phosphate [periplasm] | several | - | - | -
MAN6Pt6_2pp: Mannose-6-phosphate transport via phosphate antiport, periplasmatic | D-Mannose 6-phosphate [periplasm] + 2 phosphate [cytoplasm] => D-Mannose 6-phosphate [cytoplasm] + 2 phosphate [periplasm] | several | - | - | -
MANTRtex: mannotriose (beta-1,4) diffusion extracellular to periplasm | mannotriose (beta-1,4) [extracellular] <=> mannotriose (beta-1,4) [periplasm] | several | - | - | -
MANTRabcpp: mannotriose transport via ABC transporter, periplasmatic | ATP [cytoplasm] + H2O [cytoplasm] + mannotriose (beta-1,4) [periplasm] => ADP [cytoplasm] + H+ [cytoplasm] + mannotriose (beta-1,4) [cytoplasm] + phosphate [cytoplasm] | several | - | - | -
MANtex: D-Mannose diffusion extracellular to periplasm | D-Mannose [extracellular] <=> D-Mannose [periplasm] | several | - | - | -
MANabcpp: mannose transport via ABC transporter, periplasmatic | ATP [cytoplasm] + H2O [cytoplasm] + D-Mannose [periplasm] => ADP [cytoplasm] + H+ [cytoplasm] + D-Mannose [cytoplasm] + phosphate [cytoplasm] | several | - | - | -
MANptspp: D-mannose transport via PEP:Pyr PTS, periplasmatic | D-Mannose [periplasm] + Phosphoenolpyruvate [cytoplasm] => D-Mannose 6-phosphate [cytoplasm] + Pyruvate [cytoplasm] | several | - | - | -
MELIBtex: Melibiose diffusion extracellular to periplasm | Melibiose [extracellular] <=> Melibiose [periplasm] | several | - | - | -
MELIBabcpp: melibiose transport via ABC system (import), periplasmatic | ATP [cytoplasm] + H2O [cytoplasm] + Melibiose [periplasm] => ADP [cytoplasm] + H+ [cytoplasm] + Melibiose [cytoplasm] + phosphate [cytoplasm] | several | - | - | -
METALAtex: L-methionyl-L-alanine diffusion extracellular to periplasm | L-methionyl-L-alanine [extracellular] <=> L-methionyl-L-alanine [periplasm] | several | - | - | -
METALAabcpp: L-methionyl-L-alanine transport via ABC system, periplasmatic | ATP [cytoplasm] + H2O [cytoplasm] + L-methionyl-L-alanine [periplasm] => ADP [cytoplasm] + H+ [cytoplasm] + L-methionyl-L-alanine [cytoplasm] + phosphate [cytoplasm] | several | - | - | -
METSOX_R_Ltex: L-methionine-R-sulfoxide diffusion extracellular to periplasm | L-methionine-R-sulfoxide [extracellular] <=> L-methionine-R-sulfoxide [periplasm] | several | - | - | -
METSOX2abcpp: L-methionine R-oxide transport via ABC system, periplasmatic | ATP [cytoplasm] + H2O [cytoplasm] + L-methionine-R-sulfoxide [periplasm] => ADP [cytoplasm] + H+ [cytoplasm] + L-methionine-R-sulfoxide [cytoplasm] + phosphate [cytoplasm] | several | - | - | -
METSOX_S_Ltex: L-Methionine Sulfoxide diffusion extracellular to periplasm | L-Methionine Sulfoxide [extracellular] <=> L-Methionine Sulfoxide [periplasm] | several | - | - | -
METSOX1abcpp: L-methionine S-oxide transport via ABC system, periplasmatic | ATP [cytoplasm] + H2O [cytoplasm] + L-Methionine Sulfoxide [periplasm] => ADP [cytoplasm] + H+ [cytoplasm] + L-Methionine Sulfoxide [cytoplasm] + phosphate [cytoplasm] | several | - | - | -
MET_Dtex: D-Methionine diffusion extracellular to periplasm | D-Methionine [extracellular] <=> D-Methionine [periplasm] | several | - | - | -
METDabcpp: D-methionine transport via ABC system, periplasmatic | ATP [cytoplasm] + H2O [cytoplasm] + D-Methionine [periplasm] => ADP [cytoplasm] + H+ [cytoplasm] + D-Methionine [cytoplasm] + phosphate [cytoplasm] | several | - | - | -
MET_Ltex: L-methionine diffusion extracellular to periplasm | L-methionine [extracellular] <=> L-methionine [periplasm] | several | - | - | -
METabcpp: L-methionine transport via ABC system, periplasmatic | ATP [cytoplasm] + H2O [cytoplasm] + L-methionine [periplasm] => ADP [cytoplasm] + H+ [cytoplasm] + L-methionine [cytoplasm] + phosphate [cytoplasm] | several | - | - | -
MG2tex: magnesium diffusion extracellular to periplasm | magnesium [extracellular] <=> magnesium [periplasm] | several | - | - | -
MG2abcpp: magnesium transport via ABC system, periplasmatic | ATP [cytoplasm] + H2O [cytoplasm] + magnesium [periplasm] => ADP [cytoplasm] + H+ [cytoplasm] + magnesium [cytoplasm] + phosphate [cytoplasm] | several | - | - | -
MGt5pp: magnesium transport in/out via permease (no H+), periplasmatic | magnesium [cytoplasm] <=> magnesium [periplasm] | several | - | - | -
MN2tex: Mn2+ diffusion extracellular to periplasm | Mn2+ [extracellular] <=> Mn2+ [periplasm] | several | - | - | -
MNabcpp: manganese transport via ABC system, periplasmatic | ATP [cytoplasm] + H2O [cytoplasm] + Mn2+ [periplasm] => ADP [cytoplasm] + H+ [cytoplasm] + Mn2+ [cytoplasm] + phosphate [cytoplasm] | several | - | - | -
MNt2pp: manganese transport in via proton symport, periplasmatic | H+ [periplasm] + Mn2+ [periplasm] => H+ [cytoplasm] + Mn2+ [cytoplasm] | several | - | - | -
MNLtex: D-Mannitol diffusion extracellular to periplasm | D-Mannitol [extracellular] <=> D-Mannitol [periplasm] | several | - | - | -
MNLptspp: mannitol transport via PEP:Pyr PTS, periplasmatic | D-Mannitol [periplasm] + Phosphoenolpyruvate [cytoplasm] => D-Mannitol 1-phosphate [cytoplasm] + Pyruvate [cytoplasm] | several | - | - | -
MOPStex: 3-(n-Morpholino)Propanesulfonic Acid diffusion extracellular to periplasm | 3-(n-Morpholino)Propanesulfonic Acid [extracellular] <=> 3-(n-Morpholino)Propanesulfonic Acid [periplasm] | several | - | - | -
MOPSabcpp: MOPS transport via ABC system, periplasmatic | ATP [cytoplasm] + H2O [cytoplasm] + 3-(n-Morpholino)Propanesulfonic Acid [periplasm] => ADP [cytoplasm] + H+ [cytoplasm] + 3-(n-Morpholino)Propanesulfonic Acid [cytoplasm] + phosphate [cytoplasm] | several | - | - | -
MSO3tex: methanesulfonate diffusion extracellular to periplasm | methanesulfonate [extracellular] <=> methanesulfonate [periplasm] | several | - | - | -
MSO3abcpp: methanesulfonate transport via ABC system (periplasm), periplasmatic | ATP [cytoplasm] + H2O [cytoplasm] + methanesulfonate [periplasm] => ADP [cytoplasm] + H+ [cytoplasm] + methanesulfonate [cytoplasm] + phosphate [cytoplasm] | several | - | - | -
NA1tex: Sodium diffusion extracellular to periplasm | Sodium [extracellular] <=> Sodium [periplasm] | several | - | - | -
NAt3pp: sodium transport out via proton antiport, periplasmatic | H+ [periplasm] + Sodium [cytoplasm] => H+ [cytoplasm] + Sodium [periplasm] | several | - | - | -
NH4tbpp: Transport of Ammonium ion, periplasmatic | Ammonium [periplasm] <=> Ammonium [cytoplasm] | several | - | - | -
NH4tex: Ammonium diffusion extracellular to periplasm | Ammonium [extracellular] <=> Ammonium [periplasm] | several | - | - | -
NI2tex: nickel diffusion extracellular to periplasm | nickel [extracellular] <=> nickel [periplasm] | several | - | - | -
NIabcpp: nickel transport via ABC system, periplasmatic | ATP [cytoplasm] + H2O [cytoplasm] + nickel [periplasm] => ADP [cytoplasm] + H+ [cytoplasm] + nickel [cytoplasm] + phosphate [cytoplasm] | several | - | - | -
NMNtex: NMN diffusion extracellular to periplasm | NMN [extracellular] <=> NMN [periplasm] | several | - | - | -
NMNPpp: NMN permease, periplasmatic | NMN [periplasm] => NMN [cytoplasm] | several | - | - | -
NO2tex: Nitrite diffusion extracellular to periplasm | Nitrite [extracellular] <=> Nitrite [periplasm] | several | - | - | -
NO2t2rpp: nitrite transport in via proton symport, reversible, periplasmatic | H+ [periplasm] + Nitrite [periplasm] <=> H+ [cytoplasm] + Nitrite [cytoplasm] | several | - | - | -
NO3tex: Nitrate diffusion extracellular to periplasm | Nitrate [extracellular] <=> Nitrate [periplasm] | several | - | - | -
NO3abcpp: nitrate transport via ABC system, periplasmatic | ATP [cytoplasm] + H2O [cytoplasm] + Nitrate [periplasm] => ADP [cytoplasm] + H+ [cytoplasm] + Nitrate [cytoplasm] + phosphate [cytoplasm] | several | 3.6.3.26 | - | -
NO3t2pp: nitrate transport in via proton symport, periplasmatic | H+ [periplasm] + Nitrate [periplasm] => H+ [cytoplasm] + Nitrate [cytoplasm] | several | - | - | -
O2t5ipp: O2 transport in via diffusion, periplasmatic | O2 [periplasm] => O2 [cytoplasm] | several | - | - | -
O2tex: O2 diffusion extracellular to periplasm | O2 [extracellular] <=> O2 [periplasm] | several | - | - | -
OCDCAtex: octadecanoate (n-C18:0) diffusion extracellular to periplasm | octadecanoate (n-C18:0) [extracellular] <=> octadecanoate (n-C18:0) [periplasm] | several | - | - | -
OCDCAt2pp: Octadecanoate transport via proton symport, periplasmatic | H+ [periplasm] + octadecanoate (n-C18:0) [periplasm] => H+ [cytoplasm] + octadecanoate (n-C18:0) [cytoplasm] | several | - | - | -
OXAtepp: Oxalate secretion by diffusion, periplasmatic | oxalate(2-) [cytoplasm] => oxalate(2-) [periplasm] | several | - | - | -
OXAtex: oxalate(2-) diffusion extracellular to periplasm | oxalate(2-) [extracellular] <=> oxalate(2-) [periplasm] | several | - | - | -
PACtex: phenylacetate diffusion extracellular to periplasm | phenylacetate [extracellular] <=> phenylacetate [periplasm] | several | - | - | -
PACt2rpp: phenylacetate transport in via proton symporter, periplasmatic | H+ [periplasm] + phenylacetate [periplasm] <=> H+ [cytoplasm] + phenylacetate [cytoplasm] | several | - | - | -
PBtex: Lead diffusion extracellular to periplasm | Lead [extracellular] <=> Lead [periplasm] | several | - | - | -
PBtpp: Lead (Pb+2) ABC transporter, periplasmatic | ATP [cytoplasm] + H2O [cytoplasm] + Lead [cytoplasm] => ADP [cytoplasm] + H+ [cytoplasm] + Lead [periplasm] + phosphate [cytoplasm] | several | - | - | -
PHEMEtex: Protoheme diffusion extracellular to periplasm | Protoheme [extracellular] <=> Protoheme [periplasm] | several | - | - | -
HEMEtipp: Heme transport via ABC system, periplasmatic | ATP [cytoplasm] + H2O [cytoplasm] + Protoheme [periplasm] => ADP [cytoplasm] + H+ [cytoplasm] + Protoheme [cytoplasm] + phosphate [cytoplasm] | several | - | - | -
PHE_Ltex: L-phenylalanine diffusion extracellular to periplasm | L-phenylalanine [extracellular] <=> L-phenylalanine [periplasm] | several | - | - | -
PHEt2rpp: L-phenylalanine reversible transport via proton symport, periplasmatic | H+ [periplasm] + L-phenylalanine [periplasm] <=> H+ [cytoplasm] + L-phenylalanine [cytoplasm] | several | - | - | -
PIabcpp: phosphate transport via ABC system, periplasmatic | ATP [cytoplasm] + H2O [cytoplasm] + phosphate [periplasm] => ADP [cytoplasm] + H+ [cytoplasm] + 2 phosphate [cytoplasm] | several | - | - | -
PIt6bipp: PIt6b irreversible, periplasmatic | H+ [periplasm] + phosphate [periplasm] => H+ [cytoplasm] + phosphate [cytoplasm] | several | - | - | -
PIt7irpp: PIt7ir, periplasmatic | 3 Sodium [periplasm] + phosphate [periplasm] => 3 Sodium [cytoplasm] + phosphate [cytoplasm] | several | - | - | -
PItex: hydrogenphosphate diffusion extracellular to periplasm | phosphate [extracellular] <=> phosphate [periplasm] | several | - | - | -
PNTO_Rtex: (R)-Pantothenate diffusion extracellular to periplasm | (R)-Pantothenate [extracellular] <=> (R)-Pantothenate [periplasm] | several | - | - | -
PNTOt4pp: Pantothenate sodium symporter, periplasmatic | Sodium [periplasm] + (R)-Pantothenate [periplasm] => Sodium [cytoplasm] + (R)-Pantothenate [cytoplasm] | several | - | - | -
PPIt2epp: Diphosphate export via proton symport, periplasmatic | H+ [cytoplasm] + Diphosphate [cytoplasm] => H+ [periplasm] + Diphosphate [periplasm] | several | - | - | -
PPItex: Diphosphate diffusion extracellular to periplasm | Diphosphate [extracellular] <=> Diphosphate [periplasm] | several | - | - | -
PPPNtex: Phenylpropanoate diffusion extracellular to periplasm | Phenylpropanoate [extracellular] <=> Phenylpropanoate [periplasm] | several | - | - | -
PPPNt2rpp: 3-phenylpropionate transport via proton symport, reversible, periplasmatic | H+ [periplasm] + Phenylpropanoate [periplasm] <=> H+ [cytoplasm] + Phenylpropanoate [cytoplasm] | several | - | - | -
PRO_Ltex: L-proline diffusion extracellular to periplasm | L-proline [extracellular] <=> L-proline [periplasm] | several | - | - | -
PROPAT4tepp: Transport of Proline via Pat4, periplasmatic | L-proline [periplasm] <=> L-proline [cytoplasm] | several | - | - | -
PROabcpp: L-proline transport via ABC system, periplasmatic | ATP [cytoplasm] + H2O [cytoplasm] + L-proline [periplasm] => ADP [cytoplasm] + H+ [cytoplasm] + phosphate [cytoplasm] + L-proline [cytoplasm] | several | - | - | -
PROt2pp: L proline transport in via proton symport, periplasmatic | H+ [periplasm] + L-proline [periplasm] => H+ [cytoplasm] + L-proline [cytoplasm] | several | - | - | -
PROt4pp: Na+/Proline-L Symporter, periplasmatic | Sodium [periplasm] + L-proline [periplasm] => Sodium [cytoplasm] + L-proline [cytoplasm] | several | - | - | -
PTRCtex: Putrescine diffusion extracellular to periplasm | Putrescine [extracellular] <=> Putrescine [periplasm] | several | - | - | -
PTRCabcpp: Putrescine-ABC transport, periplasmatic | ATP [cytoplasm] + H2O [cytoplasm] + Putrescine [periplasm] => ADP [cytoplasm] + H+ [cytoplasm] + phosphate [cytoplasm] + Putrescine [cytoplasm] | several | 3.6.3.31 | - | -
RAFFINtex: Raffinose diffusion extracellular to periplasm | Raffinose [extracellular] <=> Raffinose [periplasm] | several | - | - | -
RAFFabcpp: raffinose transport via ABC system (import), periplasmatic | ATP [cytoplasm] + H2O [cytoplasm] + Raffinose [periplasm] => ADP [cytoplasm] + H+ [cytoplasm] + phosphate [cytoplasm] + Raffinose [cytoplasm] | several | - | - | -
RIB_Dtex: D-ribose diffusion extracellular to periplasm | D-ribose [extracellular] <=> D-ribose [periplasm] | several | - | - | -
RIBabcpp: D-ribose transport via ABC system, periplasmatic | ATP [cytoplasm] + H2O [cytoplasm] + D-ribose [periplasm] => ADP [cytoplasm] + H+ [cytoplasm] + phosphate [cytoplasm] + D-ribose [cytoplasm] | several | 3.6.3.17 | - | -
RIBABCtepp: D-ribose transport out via ABC system, periplasmatic | ATP [cytoplasm] + H2O [cytoplasm] + D-ribose [cytoplasm] => ADP [cytoplasm] + H+ [cytoplasm] + phosphate [cytoplasm] + D-ribose [periplasm] | several | - | - | -
RMNtex: L-Rhamnose diffusion extracellular to periplasm | L-Rhamnose [extracellular] <=> L-Rhamnose [periplasm] | several | - | - | -
RMNt2pp: L-rhamnose transport via proton symport, periplasmatic | H+ [periplasm] + L-Rhamnose [periplasm] <=> H+ [cytoplasm] + L-Rhamnose [cytoplasm] | several | - | - | -
SALCNtex: Salicin diffusion extracellular to periplasm | Salicin [extracellular] <=> Salicin [periplasm] | several | - | - | -
SALCptspp: salicin transport via PEP:Pyr PTS, periplasmatic | Phosphoenolpyruvate [cytoplasm] + Salicin [periplasm] => Pyruvate [cytoplasm] + Salicin 6-phosphate [cytoplasm] | several | - | - | -
SBT_Dtex: D-glucitol diffusion extracellular to periplasm | D-glucitol [extracellular] <=> D-glucitol [periplasm] | several | - | - | -
SBTptspp: D sorbitol transport via PEPPyr PTS, periplasmatic | Phosphoenolpyruvate [cytoplasm] + D-glucitol [periplasm] => Pyruvate [cytoplasm] + D-Sorbitol 6-phosphate [cytoplasm] | several | - | - | -
SER_Dtex: D-serine diffusion extracellular to periplasm | D-serine [extracellular] <=> D-serine [periplasm] | several | - | - | -
DSERt2rpp: d_Serine transport via proton symport, periplasmatic | H+ [periplasm] + D-serine [periplasm] <=> H+ [cytoplasm] + D-serine [cytoplasm] | several | - | - | -
SER_Ltex: L-serine diffusion extracellular to periplasm | L-serine [extracellular] <=> L-serine [periplasm] | several | - | - | -
SERt2rpp: L-serine reversible transport via proton symport, periplasmatic | H+ [periplasm] + L-serine [periplasm] <=> H+ [cytoplasm] + L-serine [cytoplasm] | several | - | - | -
SHEMEtex: Siroheme diffusion extracellular to periplasm | Siroheme [extracellular] <=> Siroheme [periplasm] | several | - | - | -
SHEMEabcpp: Siroheme transport via ABC system, periplasmatic | ATP [cytoplasm] + H2O [cytoplasm] + Siroheme [periplasm] => ADP [cytoplasm] + H+ [cytoplasm] + phosphate [cytoplasm] + Siroheme [cytoplasm] | several | - | - | -
SO4tex: sulfate diffusion extracellular to periplasm | sulfate [extracellular] <=> sulfate [periplasm] | several | - | - | -
SO4t2pp: sulfate transport in via proton symport, periplasmatic | H+ [periplasm] + sulfate [periplasm] <=> H+ [cytoplasm] + sulfate [cytoplasm] | several | - | - | -
SULabcpp: sulfate transport via ABC system, periplasmatic | ATP [cytoplasm] + H2O [cytoplasm] + sulfate [periplasm] => ADP [cytoplasm] + H+ [cytoplasm] + phosphate [cytoplasm] + sulfate [cytoplasm] | several | 3.6.3.25 | - | -
SPMDtex: Spermidine diffusion extracellular to periplasm | Spermidine [extracellular] <=> Spermidine [periplasm] | several | - | - | -
SPMDabcpp: spermidine transport via ABC system, periplasmatic | ATP [cytoplasm] + H2O [cytoplasm] + Spermidine [periplasm] => ADP [cytoplasm] + H+ [cytoplasm] + phosphate [cytoplasm] + Spermidine [cytoplasm] | several | 3.6.3.31 | - | -
STYStex: Stachyose diffusion extracellular to periplasm | Stachyose [extracellular] <=> Stachyose [periplasm] | several | - | - | -
STYSabcpp: stachyose transport via ABC system (import), periplasmatic | ATP [cytoplasm] + H2O [cytoplasm] + Stachyose [periplasm] => ADP [cytoplasm] + H+ [cytoplasm] + phosphate [cytoplasm] + Stachyose [cytoplasm] | several | - | - | -
SUCCtex: Succinate diffusion extracellular to periplasm | Succinate [extracellular] <=> Succinate [periplasm] | several | - | - | -
SUCCt2_2pp: succinate transport via proton symport (2 H), periplasmatic | 2 H+ [periplasm] + Succinate [periplasm] => 2 H+ [cytoplasm] + Succinate [cytoplasm] | several | - | - | -
SUCCtpp: Succinate transport via diffusion, periplasmatic | Succinate [cytoplasm] <=> Succinate [periplasm] | several | - | - | -
SUCCt2_3pp: Succintate transport via proton symport (3 H), periplasmatic | 3 H+ [periplasm] + Succinate [periplasm] => 3 H+ [cytoplasm] + Succinate [cytoplasm] | several | - | - | -
SUCRtex: Sucrose diffusion extracellular to periplasm | Sucrose [extracellular] <=> Sucrose [periplasm] | several | - | - | -
SUCptspp: sucrose transport via PEP:Pyr PTS, periplasmatic | Phosphoenolpyruvate [cytoplasm] + Sucrose [periplasm] => Pyruvate [cytoplasm] + Sucrose 6-phosphate [cytoplasm] | several | - | - | -
SULFACtex: sulfoacetate diffusion extracellular to periplasm | sulfoacetate [extracellular] <=> sulfoacetate [periplasm] | several | - | - | -
SULFACabcpp: sulfoacetate transport via ABC system, periplasmatic | ATP [cytoplasm] + H2O [cytoplasm] + sulfoacetate [periplasm] => ADP [cytoplasm] + H+ [cytoplasm] + phosphate [cytoplasm] + sulfoacetate [cytoplasm] | several | - | - | -
TAURtex: Taurine diffusion extracellular to periplasm | Taurine [extracellular] <=> Taurine [periplasm] | several | - | - | -
TAURabcpp: taurine transport via ABC system, periplasmatic | ATP [cytoplasm] + H2O [cytoplasm] + Taurine [periplasm] => ADP [cytoplasm] + H+ [cytoplasm] + phosphate [cytoplasm] + Taurine [cytoplasm] | several | 3.6.3.36 | - | -
THMtex: Thiamin diffusion extracellular to periplasm | Thiamin [extracellular] <=> Thiamin [periplasm] | several | - | - | -
THMabcpp: thiamine transport via ABC system, periplasmatic | ATP [cytoplasm] + H2O [cytoplasm] + Thiamin [periplasm] => ADP [cytoplasm] + H+ [cytoplasm] + phosphate [cytoplasm] + Thiamin [cytoplasm] | several | - | - | -
THMt3pp: Thiamine Transport in via Proton Antiport, periplasmatic | H+ [cytoplasm] + Thiamin [periplasm] <=> H+ [periplasm] + Thiamin [cytoplasm] | several | - | - | -
THYMDtex: Thymidine diffusion extracellular to periplasm | Thymidine [extracellular] <=> Thymidine [periplasm] | several | - | - | -
THMDt2rpp: Thymidine Transport in via Proton Symport Reversible, periplasmatic | H+ [periplasm] + Thymidine [periplasm] <=> H+ [cytoplasm] + Thymidine [cytoplasm] | several | - | - | -
TMAtex: trimethylamine diffusion extracellular to periplasm | trimethylamine [extracellular] <=> trimethylamine [periplasm] | several | - | - | -
TMAt2rpp: Trimethylamine transport via proton symport, reversible, periplasmatic | H+ [periplasm] + trimethylamine [periplasm] <=> H+ [cytoplasm] + trimethylamine [cytoplasm] | several | - | - | -
TREtex: Trehalose diffusion extracellular to periplasm | Trehalose [extracellular] <=> Trehalose [periplasm] | several | - | - | -
TREptspp: trehalose transport via PEP:Pyr PTS, periplasmatic | Phosphoenolpyruvate [cytoplasm] + Trehalose [periplasm] => Pyruvate [cytoplasm] + alpha,alpha-Trehalose 6-phosphate [cytoplasm] | several | 2.7.1.69 | - | -
TRP_Ltex: L-tryptophan diffusion extracellular to periplasm | L-tryptophan [extracellular] <=> L-tryptophan [periplasm] | several | - | - | -
TRPt2rpp: L-tryptophan reversible transport via proton symport, periplasmatic | H+ [periplasm] + L-tryptophan [periplasm] <=> H+ [cytoplasm] + L-tryptophan [cytoplasm] | several | - | - | -
TSULtex: thiosulfate(2-) diffusion extracellular to periplasm | thiosulfate(2-) [extracellular] <=> thiosulfate(2-) [periplasm] | several | - | - | -
TSULabcpp: thiosulfate transport via ABC system, periplasmatic | ATP [cytoplasm] + H2O [cytoplasm] + thiosulfate(2-) [periplasm] => ADP [cytoplasm] + H+ [cytoplasm] + phosphate [cytoplasm] + thiosulfate(2-) [cytoplasm] | several | 3.6.3.25 | - | -
TTDCAtex: tetradecanoate (n-C14:0) diffusion extracellular to periplasm | tetradecanoate (n-C14:0) [extracellular] <=> tetradecanoate (n-C14:0) [periplasm] | several | - | - | -
TTDCAt2pp: Tetradecanoate transport via proton symport, periplasmatic | H+ [periplasm] + tetradecanoate (n-C14:0) [periplasm] => H+ [cytoplasm] + tetradecanoate (n-C14:0) [cytoplasm] | several | - | - | -
TYR_Ltex: L-tyrosine diffusion extracellular to periplasm | L-tyrosine [extracellular] <=> L-tyrosine [periplasm] | several | - | - | -
TYRt2rpp: L-tyrosine reversible transport via proton symport, periplasmatic | H+ [periplasm] + L-tyrosine [periplasm] <=> H+ [cytoplasm] + L-tyrosine [cytoplasm] | several | - | - | -
URAtex: uracil diffusion extracellular to periplasm | uracil [extracellular] <=> uracil [periplasm] | several | - | - | -
URAt2pp: uracil transport in via proton symport, periplasmatic | H+ [periplasm] + uracil [periplasm] => H+ [cytoplasm] + uracil [cytoplasm] | several | - | - | -
UREAtex: Urea diffusion extracellular to periplasm | Urea [extracellular] <=> Urea [periplasm] | several | - | - | -
UREAtpp: Urea Transport via Facilitate Diffusion, periplasmatic | Urea [periplasm] <=> Urea [cytoplasm] | several | - | - | -
URItex: Uridine diffusion extracellular to periplasm | Uridine [extracellular] <=> Uridine [periplasm] | several | - | - | -
URIt2rpp: Uridine Transport in via Proton Symport Reversible, periplasmatic | H+ [periplasm] + Uridine [periplasm] <=> H+ [cytoplasm] + Uridine [cytoplasm] | several | - | - | -
VAL_Ltex: L-valine diffusion extracellular to periplasm | L-valine [extracellular] <=> L-valine [periplasm] | several | - | - | -
VALabcpp: L-valine transport via ABC system, periplasmatic | ATP [cytoplasm] + H2O [cytoplasm] + L-valine [periplasm] => ADP [cytoplasm] + H+ [cytoplasm] + phosphate [cytoplasm] + L-valine [cytoplasm] | several | - | - | -
VALt2rpp: L-valine reversible transport via proton symport, periplasmatic | H+ [periplasm] + L-valine [periplasm] <=> H+ [cytoplasm] + L-valine [cytoplasm] | several | - | - | -
XANtex: Xanthine diffusion extracellular to periplasm | Xanthine [extracellular] <=> Xanthine [periplasm] | several | - | - | -
XANt2pp: xanthine transport in via proton symport, periplasmatic | H+ [periplasm] + Xanthine [periplasm] => H+ [cytoplasm] + Xanthine [cytoplasm] | several | - | - | -
XTSNtex: xanthosine diffusion extracellular to periplasm | xanthosine [extracellular] <=> xanthosine [periplasm] | several | - | - | -
XTSNt2rpp: Xanthosine transport via proton symport (periplasm), periplasmatic | H+ [periplasm] + xanthosine [periplasm] <=> H+ [cytoplasm] + xanthosine [cytoplasm] | several | - | - | -
XYL_Dtex: aldehydo-D-xylose diffusion extracellular to periplasm | aldehydo-D-xylose [extracellular] <=> aldehydo-D-xylose [periplasm] | several | - | - | -
XYLabcpp: D-xylose transport via ABC system, periplasmatic | ATP [cytoplasm] + H2O [cytoplasm] + aldehydo-D-xylose [periplasm] => ADP [cytoplasm] + H+ [cytoplasm] + phosphate [cytoplasm] + aldehydo-D-xylose [cytoplasm] | several | - | - | -
XYLtpp: D-Xylose Reversible Transport, periplasmatic | aldehydo-D-xylose [periplasm] <=> aldehydo-D-xylose [cytoplasm] | several | - | - | -
ZN2tex: Zinc diffusion extracellular to periplasm | Zinc [extracellular] <=> Zinc [periplasm] | several | - | - | -
ZNabcpp: zinc transport via ABC system, periplasmatic | ATP [cytoplasm] + H2O [cytoplasm] + Zinc [periplasm] => ADP [cytoplasm] + H+ [cytoplasm] + phosphate [cytoplasm] + Zinc [cytoplasm] | several | 3.6.3.5 | - | -